Triacylglycerol biosynthesis in Marchantia polymorpha

Class: Glycerolipid metabolism. Proteins placed by automatic annotation (unreviewed entries).

Member: diacylglycerol O-acyltransferase (EC 2.3.1.20); long-chain-alcohol O-fatty-acyltransferase (EC 2.3.1.75). Genes: MARPO_0011s0073 (A0A2R6XJU4)
  an acyl-CoA + a 1,2-diacyl-sn-glycerol = a triacyl-sn-glycerol + CoA [RHEA:10868]
  a long chain fatty alcohol + a fatty acyl-CoA = a long-chain alcohol wax ester + CoA [RHEA:38443]
Other members. Genes: MARPO_0012s0121 (A0A2R6XJ82)
